Protoporphyrin-IX biosynthesis in Schinkia azotoformans LMG 9581

Class: Porphyrin-containing compound metabolism. Proteins placed by automatic annotation (unreviewed entries).

Sub-pathway: 5-aminolevulinate from L-glutamyl-tRNA(Glu)
Step 1 of 2: glutamyl-tRNA reductase (EC 1.2.1.70). Genes: hemA (BAZO_00925, K6CHH9)
  (S)-4-amino-5-oxopentanoate + tRNA(Glu) + NADP(+) = L-glutamyl-tRNA(Glu) + NADPH + H(+) [RHEA:12344]
Step 2 of 2: glutamate-1-semialdehyde 2,1-aminomutase (EC 5.4.3.8). Genes: hemL (BAZO_00950, K6CHI4)
  (S)-4-amino-5-oxopentanoate = 5-aminolevulinate [RHEA:14265]

Sub-pathway: coproporphyrinogen-III from 5-aminolevulinate
Step 1 of 4: porphobilinogen synthase (EC 4.2.1.24). Genes: BAZO_00945 (K6DQI2)
  2 5-aminolevulinate = porphobilinogen + 2 H2O + H(+) [RHEA:24064]
Step 3 of 4: uroporphyrinogen-III synthase (EC 4.2.1.75). Genes: hemD (BAZO_00940, K6DQV5)
  hydroxymethylbilane = uroporphyrinogen III + H2O [RHEA:18965]
Step 4 of 4: uroporphyrinogen decarboxylase (EC 4.1.1.37). Genes: hemE (BAZO_01147, K6DQC4)
  uroporphyrinogen III + 4 H(+) = coproporphyrinogen III + 4 CO2 [RHEA:19865]
